One subsystem of 755172.32 (emmamglass/ProbioticsAndWomensHealth), a genome-scale metabolic model of Aedoeadaptatus coxii: 16 reactions and 27 genes.
The model file names no subsystems; reactions are grouped by the subsystem or pathway that their identifiers have in BiGG, VMH, KEGG or MetaCyc, so a group may be only a fragment of its pathway.
The model names genes by KEGG entries, such as gsa:FOC50_03415. These are probably homologs, not this organism's own genes.

1. 5-Aminopentanoate:lipoate oxidoreductase (cyclizing), EC 1.21.4.1
   (R)-Lipoic acid + 5-Aminopentanoate <-> D-Proline + Dihydrolipoate  (cytosol)
   Genes: gsa:FOC50_03415 or ccha:ELD05_12230 or toc:Toce_1679 or piv:NCTC13079_00352

2. 4-Guanidinobutanamide amidohydrolase, EC 3.5.1.4
   4-Guanidinobutanamide + H2O -> 4-Guanidinobutanoate + NH3  (cytosol)
   Genes: paen:P40081_08400 or paef:R50345_07360 or lagg:B0E33_10030 or pbd:PBOR_08505 or pbd:PBOR_08270 or vei:Veis_0353 or pjd:Pjdr2_0528 or paee:R70331_07235

3. L-erythro-4-Hydroxyglutamate:2-oxoglutarate aminotransferase, EC 2.6.1.1, 2.6.1.23
   (2S,4R)-2-amino-4-hydroxypentanedioate + 2-Oxoglutarate <-> (2R)-2-hydroxy-4-oxopentanedioate + L-Glutamate  (cytosol)
   Genes: pbs:Plabr_3956 or piv:NCTC13079_00080 or piv:NCTC13079_00115

4. Amino-Acid N-Acetyltransferase, EC 2.3.1.1
   Acetyl-CoA + L-Glutamate -> N-Acetyl-L-glutamate + CoA + H+  (cytosol)
   Genes: ade:Adeh_1022

5. HPROa, EC 1.5.1.2
   trans-4-Hydroxy-L-proline + NAD <-> 3-Hydroxy-L-1-pyrroline-5-carboxylate + NADH + 2 H+  (cytosol)
   Genes: fpla:A4U99_07255 or piv:NCTC13079_00061

6. L-hydroxyproline dehydrogenase (NADP), EC 1.5.1.2
   NADP + trans-4-Hydroxy-L-proline <-> NADPH + 2 H+ + 3-Hydroxy-L-1-pyrroline-5-carboxylate  (cytosol)
   Genes: fpla:A4U99_07255 or piv:NCTC13079_00061

7. ATP:creatine N-phosphotransferase, EC 2.7.3.2
   Creatine + ATP <-> Phosphocreatine + ADP + H+  (cytosol)
   Genes: dps:DP1035

8. Urea-1-carboxylate amidohydrolase, EC 3.5.1.54
   Allophanate + H2O + 3 H+ -> 2 CO2 + 2 NH3  (cytosol)
   Genes: ndp:E2C04_14660

9. Ornithine Decarboxylase, EC 4.1.1.17
   Ornithine + H+ -> CO2 + Putrescine  (cytosol)
   Genes: nsh:GXM_10276

10. Putrescine:oxygen oxidoreductase (deaminating), EC 1.4.3.10, 1.4.3.22
   O2 + Putrescine + H2O -> H2O2 + 4-Aminobutanal + NH3  (cytosol)
   Genes: cva:CVAR_2956

11. Acetyl-Coa:Putrescine N-Acetyltransferase, EC 2.3.1.57
   Acetyl-CoA + Putrescine -> N-Acetylputrescine + CoA + H+  (cytosol)
   Genes: piv:NCTC13079_00112

12. Carbamoyl-phosphate:L-ornithine carbamoyltransferase, EC 2.1.3.3
   Ornithine + Carbamoylphosphate -> Citrulline + Phosphate + H+  (cytosol)
   Genes: csci:HDCHBGLK_00892

13. L-Ornithine Ammonia-Lyase (Cyclizing; L-Proline-Forming), EC 4.3.1.12
   Ornithine -> L-Proline + NH3  (cytosol)
   Genes: piv:NCTC13079_01532

14. Proline Racemase, EC 5.1.1.4
   L-Proline -> D-Proline  (cytosol)
   Genes: apra:G3A50_21160 or piv:NCTC13079_00357

15. 1-pyrroline-5-carboxylate reductase, EC 1.5.1.2
   NADP + L-Proline <-> 1-Pyrroline-5-carboxylate + NADPH + 2 H+  (cytosol)
   Genes: fpla:A4U99_07255 or piv:NCTC13079_00061

16. 1-pyrroline-5-carboxylate reductase, EC 1.5.1.2
   NAD + L-Proline <-> NADH + 2 H+ + 1-Pyrroline-5-carboxylate  (cytosol)
   Genes: fpla:A4U99_07255 or piv:NCTC13079_00061

Subsystem: Arginine and proline metabolism